One carbon pool by folate in Flavobacterium frigidarium
Subsystem of Flavobacterium_frigidarium_S25_bc21__testmultiplegenomes.RAST.fbamodel (TheMEMOLab/SalmonMicrobialGenomeAtlas_SMGA), a genome-scale metabolic model of Flavobacterium frigidarium. It holds 8 reactions and 6 genes.
The model file names no subsystems; reactions are grouped by the subsystem or pathway that their identifiers have in BiGG, VMH, KEGG or MetaCyc, so a group may be only a fragment of its pathway.

1. 5-methyltetrahydrofolate:NADP+ oxidoreductase (rxn00910_c0), EC 1.5.1.20
   NADP + 5-Methyltetrahydrofolate ⇌ NADPH + H+ + 5-10-Methylenetetrahydrofolate  (cytosol_0)
   Genes: Flavobacterium_frigidarium_S25_bc21__testmultiplegenomes.RAST.CDS.1221

2. 5,10-methylenetetrahydrofolate:NADP+ oxidoreductase (rxn00907_c0), EC 1.5.1.5
   NADP + 5-10-Methylenetetrahydrofolate ⇌ NADPH + 5-10-Methenyltetrahydrofolate  (cytosol_0)
   Genes: Flavobacterium_frigidarium_S25_bc21__testmultiplegenomes.RAST.CDS.1010

3. 5,10-Methenyltetrahydrofolate 5-hydrolase(decyclizing) (rxn01211_c0), EC 3.5.4.9
   H2O + 5-10-Methenyltetrahydrofolate ⇌ H+ + 10-Formyltetrahydrofolate  (cytosol_0)
   Genes: Flavobacterium_frigidarium_S25_bc21__testmultiplegenomes.RAST.CDS.1010

4. rxn03005 (rxn03005_c0), EC 2.1.2.2
   2 H+ + Tetrahydrofolate + N-Formyl-GAR ⇌ H2O + 5-10-Methenyltetrahydrofolate + GAR  (cytosol_0)
   Genes: Flavobacterium_frigidarium_S25_bc21__testmultiplegenomes.RAST.CDS.1867

5. S Aminomethyldihydrolipoylprotein 6S tetrahydrofolate aminomethyltransferase ammonia forming (rxn01652_c0), EC 2.1.2.10
   H2O + 5-10-Methenyltetrahydrofolate ⇌ H+ + 5-Formyltetrahydrofolate  (cytosol_0)
   Genes: Flavobacterium_frigidarium_S25_bc21__testmultiplegenomes.RAST.CDS.387

6. 5-Formyltetrahydrofolate cyclo-ligase (ADP-forming) (rxn01653_c0), EC 6.3.3.2
   ATP + 5-Formyltetrahydrofolate → ADP + Phosphate + 5-10-Methenyltetrahydrofolate  (cytosol_0)
   Genes: Flavobacterium_frigidarium_S25_bc21__testmultiplegenomes.RAST.CDS.1842

7. 5,6,7,8-Tetrahydrofolate:NADP+ oxidoreductase (rxn00686_c0), EC 1.5.1.3
   NADP + Tetrahydrofolate ⇌ NADPH + H+ + Dihydrofolate  (cytosol_0)
   Genes: Flavobacterium_frigidarium_S25_bc21__testmultiplegenomes.RAST.CDS.1255

8. Dihydrofolate:NADP+ oxidoreductase (rxn01602_c0), EC 1.5.1.3
   NADP + Dihydrofolate ⇌ NADPH + H+ + Folate  (cytosol_0)
   Genes: Flavobacterium_frigidarium_S25_bc21__testmultiplegenomes.RAST.CDS.1255

Genes: Flavobacterium_frigidarium_S25_bc21__testmultiplegenomes.RAST.CDS.1221, Flavobacterium_frigidarium_S25_bc21__testmultiplegenomes.RAST.CDS.1010, Flavobacterium_frigidarium_S25_bc21__testmultiplegenomes.RAST.CDS.1842, Flavobacterium_frigidarium_S25_bc21__testmultiplegenomes.RAST.CDS.1867, Flavobacterium_frigidarium_S25_bc21__testmultiplegenomes.RAST.CDS.387, Flavobacterium_frigidarium_S25_bc21__testmultiplegenomes.RAST.CDS.1255